Purine and Pyrimidine Biosynthesis in Marinobacter subterrani JG233
Subsystem of EMBL GEMs Marinobacter subterrani JG233, a genome-scale metabolic model of Marinobacter subterrani JG233. It holds 20 reactions and 21 genes.
The model file names no subsystems; reactions are grouped by the subsystem or pathway that their identifiers have in BiGG, VMH, KEGG or MetaCyc, so a group may be only a fragment of its pathway.

- L-Aspartate + GTP + IMP => N6-(1,2-Dicarboxyethyl)-AMP + GDP + 2 H+ + Phosphate in the cytosol. Adenylosuccinate synthase (EC 6.3.4.4), encoded by WP_048495777.1.
- N6-(1,2-Dicarboxyethyl)-AMP <=> AMP + Fumarate in the cytosol. Adenylsuccinate lyase (EC 4.3.2.2), encoded by WP_048494904.1.
- (S)-2-[5-Amino-1-(5-phospho-D-ribosyl)imidazole-4-carboxamido]succinate <=> 5-Amino-1-(5-Phospho-D-ribosyl)imidazole-4-carboxamide + Fumarate in the cytosol. Adenylosuccinate lyase (EC 4.3.2.2), encoded by WP_048494904.1.
- 10-Formyltetrahydrofolate + 5-Amino-1-(5-Phospho-D-ribosyl)imidazole-4-carboxamide <=> 5-Formamido-1-(5-phospho-D-ribosyl)imidazole-4-carboxamide + 5,6,7,8-Tetrahydrofolate in the cytosol. Phosphoribosylaminoimidazolecarboxamide formyltransferase (EC 2.1.2.3), encoded by WP_048496467.1.
- H2O + IMP <=> 5-Formamido-1-(5-phospho-D-ribosyl)imidazole-4-carboxamide in the cytosol. IMP cyclohydrolase (EC 3.5.4.10), encoded by WP_048496467.1.
- 10-Formyltetrahydrofolate + N1-(5-Phospho-D-ribosyl)glycinamide <=> N2-Formyl-N1-(5-phospho-D-ribosyl)glycinamide + H+ + 5,6,7,8-Tetrahydrofolate in the cytosol. Phosphoribosylglycinamide formyltransferase (EC 2.1.2.2), encoded by WP_048494241.1.
- ATP + N2-Formyl-N1-(5-phospho-D-ribosyl)glycinamide + L-Glutamine + H2O => ADP + 2-(Formamido)-N1-(5-phospho-D-ribosyl)acetamidine + L-Glutamate + H+ + Phosphate in the cytosol. Phosphoribosylformylglycinamidine synthase (EC 6.3.5.3), encoded by WP_048494188.1.
- ATP + 2-(Formamido)-N1-(5-phospho-D-ribosyl)acetamidine => ADP + 5-amino-1-(5-phospho-D-ribosyl)imidazole + 2 H+ + Phosphate in the cytosol. Phosphoribosylaminoimidazole synthase (EC 6.3.3.1), encoded by WP_048496900.1.
- L-Aspartate + Carbamoyl phosphate => N-Carbamoyl-L-aspartate + H+ + Phosphate in the cytosol. Aspartate carbamoyltransferase (EC 2.1.3.2), encoded by WP_048496722.1.
- (S)-Dihydroorotate + H2O <=> N-Carbamoyl-L-aspartate + H+ in the cytosol. Dihydroorotase (EC 3.5.2.3), encoded by WP_048494168.1 or WP_048496721.1.
- ATP + L-Glutamine + H2O + UTP => ADP + CTP + L-Glutamate + 2 H+ + Phosphate in the cytosol. CTP synthase (glutamine) (EC 6.3.4.2), encoded by WP_048494216.1.
- (S)-Dihydroorotate + O2 => Hydrogen peroxide + Orotate in the cytosol. Dihydoorotic acid dehydrogenase  irreversible (EC 1.3.99.11), encoded by WP_048494370.1.
- Orotidine 5'-phosphate + Diphosphate <=> Orotate + 5-Phospho-alpha-D-ribose 1-diphosphate in the cytosol. Orotate phosphoribosyltransferase (EC 2.4.2.10), encoded by WP_048497671.1.
- L-Glutamine + H2O + 5-Phospho-alpha-D-ribose 1-diphosphate => L-Glutamate + Diphosphate + 5-Phospho-beta-D-ribosylamine in the cytosol. Glutamine phosphoribosyldiphosphate amidotransferase (EC 2.4.2.14), encoded by WP_048494721.1.
- ATP + Glycine + 5-Phospho-beta-D-ribosylamine <=> ADP + N1-(5-Phospho-D-ribosyl)glycinamide + H+ + Phosphate in the cytosol. Phosphoribosylglycinamide synthase (EC 6.3.4.13), encoded by WP_048496468.1.
- ATP + Formate + N1-(5-Phospho-D-ribosyl)glycinamide => ADP + N2-Formyl-N1-(5-phospho-D-ribosyl)glycinamide + H+ + Phosphate in the cytosol. GAR transformylase-T (EC 2.1.2.-), encoded by WP_048494193.1.
- H2O + IMP + Nicotinamide adenine dinucleotide => H+ + Nicotinamide adenine dinucleotide - reduced + Xanthosine 5'-phosphate in the cytosol. IMP dehydrogenase (EC 1.1.1.205), encoded by WP_048494871.1 or WP_048497401.1.
- ATP + L-Glutamine + H2O + Xanthosine 5'-phosphate => AMP + L-Glutamate + GMP + 2 H+ + Diphosphate in the cytosol. GMP synthase (EC 6.3.5.2), encoded by WP_048494870.1 or WP_048496997.1.
- H+ + Orotidine 5'-phosphate => CO2 + UMP in the cytosol. Orotidine-5'-phosphate decarboxylase (EC 4.1.1.23), encoded by WP_048496914.1.
- 5-amino-1-(5-phospho-D-ribosyl)imidazole-4-carboxylate + L-Aspartate + ATP => (S)-2-[5-Amino-1-(5-phospho-D-ribosyl)imidazole-4-carboxamido]succinate + ADP + H+ + Phosphate in the cytosol. Phosphoribosylaminoimidazolesuccinocarboxamide synthase (EC 6.3.2.6), encoded by WP_048494848.1.

Genes: WP_048494904.1, WP_048495777.1, WP_048496467.1, WP_048496722.1, WP_048494216.1, WP_048494370.1, WP_048494168.1, WP_048496721.1, WP_048494241.1, WP_048494193.1, WP_048494721.1, WP_048494870.1, WP_048496997.1, WP_048494871.1, WP_048497401.1, WP_048496914.1, WP_048497671.1, WP_048496468.1, WP_048496900.1, WP_048494848.1, WP_048494188.1